One carbon pool by folate in Mycobacteroides saopaulense
Subsystem of 1578165.6 (emmamglass/ProbioticsAndWomensHealth), a genome-scale metabolic model of Mycobacteroides saopaulense. It holds 14 reactions and 16 genes.
The model file names no subsystems; reactions are grouped by the subsystem or pathway that their identifiers have in BiGG, VMH, KEGG or MetaCyc, so a group may be only a fragment of its pathway.
The model names genes by KEGG entries, such as lpil:LIP_0154. These are probably homologs, not this organism's own genes.

reaction | equation | compartment | EC | gene rule | PMID
5-Formyltetrahydrofolate Cyclo-Ligase | 5-Formyltetrahydrofolate + ATP -> 5-10-Methenyltetrahydrofolate + ADP + Phosphate | cytosol | 6.3.3.2 | lpil:LIP_0154 or msao:MYCSP_04725 or thef:E1B22_06155 | -
N2-Formyl-N1-(5-phospho-D-ribosyl)glycinamide formyltransferase | Tetrahydrofolate + N-Formyl-GAR + 2 H+ <-> GAR + H2O + 5-10-Methenyltetrahydrofolate | cytosol | 2.1.2.2 | msao:MYCSP_05250 or msao:MYCSP_19915 or ery:CP97_11410 or miz:BAB75_05670 | -
Methenyltetrahydrofolate Cyclohydrolase | H+ + 10-Formyltetrahydrofolate <-> H2O + 5-10-Methenyltetrahydrofolate | cytosol | 3.5.4.9 | msao:MYCSP_17030 | -
Methylenetetrahydrofolate Dehydrogenase (Nadp+) | NADPH + 5-10-Methenyltetrahydrofolate <-> NADP + 5-10-Methylenetetrahydrofolate | cytosol | 1.5.1.5 | msao:MYCSP_17030 | -
5-Methyltetrahydrofolate:Nad+ Oxidoreductase | 5-10-Methylenetetrahydrofolate + NADH + H+ <-> 5-Methyltetrahydrofolate + NAD | cytosol | 1.5.1.20 | bbar:RHAL1_02630 or msao:MYCSP_08755 | -
5,10-methylenetetrahydrofolate reductase (FADH)-(NADP) | NADPH + H+ + 5-10-Methylenetetrahydrofolate <-> NADP + 5-Methyltetrahydrofolate | cytosol | 1.5.1.20 | bbar:RHAL1_02630 or msao:MYCSP_08755 | -
RXN-6321 | H+ + 5-Formyltetrahydrofolate -> H2O + 5-10-Methenyltetrahydrofolate | cytosol | 2.1.2.10 | msao:MYCSP_08505 or ssan:NX02_15605 or mmas:MYMAC_006077 | -
10-Formyltetrahydrofolate:L-methionyl-tRNA N-formyltransferase | L-Methionyl-tRNA + 10-Formyltetrahydrofolate <-> N-Formylmethionyl-tRNA + H+ + Tetrahydrofolate | cytosol | 2.1.2.9 | msao:MYCSP_12525 or tmr:Tmar_0918 | -
5,6,7,8-Tetrahydrofolate:Nadp+ Oxidoreductase | Folate + 2 NADPH + 2 H+ <-> 2 NADP + Tetrahydrofolate | cytosol | 1.5.1.3 | msao:MYCSP_13990 | -
5,6,7,8-tetrahydrofolate:NADP+ oxidoreductase | NADP + Tetrahydrofolate <-> NADPH + H+ + Dihydrofolate | cytosol | 1.5.1.3 | msao:MYCSP_13990 | -
Dihydrofolate:NAD+ oxidoreductase | NAD + Dihydrofolate <-> NADH + H+ + Folate | cytosol | 1.5.1.3 | msao:MYCSP_13990 | -
5,6,7,8-Tetrahydrofolate:NAD+ oxidoreductase | 2 NAD + Tetrahydrofolate <-> 2 NADH + 2 H+ + Folate | cytosol | 1.5.1.3 | msao:MYCSP_13990 | -
Dihydrofolate:NADP+ oxidoreductase | NADP + Dihydrofolate <-> NADPH + H+ + Folate | cytosol | 1.5.1.3 | msao:MYCSP_13990 | -
5,6,7,8-Tetrahydrofolate:NAD+ oxidoreductase | NADH + H+ + Dihydrofolate <-> NAD + Tetrahydrofolate | cytosol | 1.5.1.3 | msao:MYCSP_13990 | -

Genes: bbar:RHAL1_02630, msao:MYCSP_08755, lpil:LIP_0154, msao:MYCSP_04725, thef:E1B22_06155, msao:MYCSP_05250, msao:MYCSP_19915, ery:CP97_11410, miz:BAB75_05670, msao:MYCSP_08505, ssan:NX02_15605, mmas:MYMAC_006077, msao:MYCSP_12525, tmr:Tmar_0918, msao:MYCSP_17030, msao:MYCSP_13990